A KEGG organism pathway
Organism: Hymenobacter monticola (Prokaryotes > Bacteria > Bacteroidota > Hymenobacter)
Projected from a reference pathway through KEGG orthologs, so not all of it need apply to this organism.

Genes:
* MTP16_14830: hypothetical protein [K01201; EC 3.2.1.45]
* MTP16_14835: glucosylceramidase [K01201; EC 3.2.1.45]
* MTP16_14845: glucosylceramidase [K01201; EC 3.2.1.45]
* hutH (MTP16_20045): histidine ammonia-lyase [K01745; EC 4.3.1.3]

Name of this pathway: Cornified envelope formation - Hymenobacter monticola
KEGG pathway hmt04382
Class: Organismal Systems > Development and regeneration
